Pathway: Glycolysis / Gluconeogenesis - Paraburkholderia atlantica CCGE1002
KEGG pathway bge00010
Organism: Paraburkholderia atlantica CCGE1002 (Prokaryotes > Bacteria > Betaproteobacteria > Paraburkholderia)
The steps and any description are KEGG's general ones. This genome's genes are matched to them by orthology.
Class: Metabolism > Carbohydrate metabolism

Glycolysis is the process of converting glucose into pyruvate and generating small amounts of ATP (energy) and NADH (reducing power). It is a central pathway that produces important precursor metabolites: six-carbon compounds of glucose-6P and fructose-6P and three-carbon compounds of glycerone-P, glyceraldehyde-3P, glycerate-3P, phosphoenolpyruvate, and pyruvate. Acetyl-CoA, another important precursor metabolite, is produced by oxidative decarboxylation of pyruvate. When the enzyme genes of this pathway are examined in completely sequenced genomes, the reaction steps of three-carbon compounds from glycerone-P to pyruvate form a conserved core module, which is found in almost all organisms and which sometimes contains operon structures in bacterial genomes. Gluconeogenesis is a synthesis pathway of glucose from noncarbohydrate precursors. It is essentially a reversal of glycolysis with minor variations of alternative paths.

Gluconeogenesis, oxaloacetate => fructose-6P (module M00003, complete in this genome):
Step 1: Oxaloacetate => Phosphoenolpyruvate. GTP + Oxaloacetate <=> GDP + Phosphoenolpyruvate + CO2 (R00431, EC 4.1.1.32). Catalysed by phosphoenolpyruvate carboxykinase (GTP): BC1002_0020. Alternatively: ITP + Oxaloacetate <=> IDP + Phosphoenolpyruvate + CO2 (R00726, EC 4.1.1.32). Catalysed by phosphoenolpyruvate carboxykinase (GTP): BC1002_0020.
Step 2: Phosphoenolpyruvate <=> 2-Phospho-D-glycerate. 2-Phospho-D-glycerate <=> Phosphoenolpyruvate + H2O (R00658, EC 4.2.1.11). Catalysed by enolase 1/2/3: BC1002_1872.
Step 3: 2-Phospho-D-glycerate <=> 3-Phospho-D-glycerate (R01518, EC 5.4.2.11). Catalysed by 2,3-bisphosphoglycerate-dependent phosphoglycerate mutase: BC1002_0260; 2,3-bisphosphoglycerate-dependent phosphoglycerate mutase: BC1002_2614.
Step 4: 3-Phospho-D-glycerate <=> 3-Phospho-D-glyceroyl phosphate. ATP + 3-Phospho-D-glycerate <=> ADP + 3-Phospho-D-glyceroyl phosphate (R01512, EC 2.7.2.3). Catalysed by phosphoglycerate kinase: BC1002_2537.
Step 5: 3-Phospho-D-glyceroyl phosphate <=> D-Glyceraldehyde 3-phosphate. D-Glyceraldehyde 3-phosphate + Orthophosphate + NAD+ <=> 3-Phospho-D-glyceroyl phosphate + NADH + H+ (R01061, EC 1.2.1.12). Catalysed by glyceraldehyde 3-phosphate dehydrogenase (phosphorylating): BC1002_2652.
Step 6: D-Glyceraldehyde 3-phosphate <=> Glycerone phosphate (R01015, EC 5.3.1.1). Catalysed by triosephosphate isomerase (TIM): BC1002_0954.
Step 7: Glycerone phosphate + D-Glyceraldehyde 3-phosphate <=> D-Fructose 1,6-bisphosphate. D-Fructose 1,6-bisphosphate <=> Glycerone phosphate + D-Glyceraldehyde 3-phosphate (R01068, EC 4.1.2.13). Catalysed by fructose-bisphosphate aldolase, class I: BC1002_3891; fructose-bisphosphate aldolase, class II: BC1002_3213, BC1002_2535.
Step 8: D-Fructose 1,6-bisphosphate => D-Fructose 6-phosphate. D-Fructose 1,6-bisphosphate + H2O <=> D-Fructose 6-phosphate + Orthophosphate (R00762, EC 3.1.3.11). Catalysed by fructose-1,6-bisphosphatase I / sedoheptulose-1,7-bisphosphatase: BC1002_3210; fructose-1,6-bisphosphatase I: BC1002_2284.

Pyruvate oxidation, pyruvate => acetyl-CoA (module M00307, complete in this genome):
Step 1: Pyruvate + Thiamin diphosphate => 2-(alpha-Hydroxyethyl)thiamine diphosphate. Pyruvate + Thiamin diphosphate <=> 2-(alpha-Hydroxyethyl)thiamine diphosphate + CO2 (R00014, EC 1.2.4.1). Catalysed by pyruvate dehydrogenase E1 component: BC1002_5371, BC1002_1903.
Step 2: 2-(alpha-Hydroxyethyl)thiamine diphosphate + Enzyme N6-(lipoyl)lysine <=> [Dihydrolipoyllysine-residue acetyltransferase] S-acetyldihydrolipoyllysine + Thiamin diphosphate (R03270, EC 1.2.4.1). Catalysed by pyruvate dehydrogenase E1 component: BC1002_5371, BC1002_1903.
Step 3: [Dihydrolipoyllysine-residue acetyltransferase] S-acetyldihydrolipoyllysine <=> Acetyl-CoA + Enzyme N6-(dihydrolipoyl)lysine. Acetyl-CoA + Enzyme N6-(dihydrolipoyl)lysine <=> CoA + [Dihydrolipoyllysine-residue acetyltransferase] S-acetyldihydrolipoyllysine (R02569, EC 2.3.1.12). Catalysed by pyruvate dehydrogenase E2 component (dihydrolipoyllysine-residue acetyltransferase): BC1002_6671, BC1002_1902.
- Alternative to steps 1-3: Pyruvate => Acetyl-CoA. Pyruvate + CoA + NAD+ <=> Acetyl-CoA + CO2 + NADH + H+ (R00209, EC 1.2.1.104). Catalysed by pyruvate dehydrogenase E1 component: BC1002_5371, BC1002_1903; dihydrolipoyl dehydrogenase: BC1002_1901, BC1002_1199; pyruvate dehydrogenase E2 component (dihydrolipoyllysine-residue acetyltransferase): BC1002_6671, BC1002_1902.
Step 4: Enzyme N6-(dihydrolipoyl)lysine <=> Enzyme N6-(lipoyl)lysine. Enzyme N6-(dihydrolipoyl)lysine + NAD+ <=> Enzyme N6-(lipoyl)lysine + NADH + H+ (R07618, EC 1.8.1.4). Catalysed by dihydrolipoyl dehydrogenase: BC1002_1901, BC1002_1199.

Glycolysis (Embden-Meyerhof pathway), glucose => pyruvate (module M00001, partly present):
Step 1: alpha-D-Glucose => alpha-D-Glucose 6-phosphate. ATP + alpha-D-Glucose <=> ADP + alpha-D-Glucose 6-phosphate (R01786, EC 2.7.1.2). Catalysed by glucokinase: BC1002_0740. Alternatively: Polyphosphate + alpha-D-Glucose <=> Polyphosphate + alpha-D-Glucose 6-phosphate (R02189, EC 2.7.1.63). Catalysed by polyphosphate glucokinase: BC1002_5018.
Step 2: alpha-D-Glucose 6-phosphate <=> D-Fructose 6-phosphate (R13199, EC 5.3.1.9). Catalysed by glucose-6-phosphate isomerase: BC1002_1463.
Step 3: D-Fructose 6-phosphate => D-Fructose 1,6-bisphosphate. Reaction R00756 or R05805. No gene is listed for this step.
Step 4: D-Fructose 1,6-bisphosphate <=> Glycerone phosphate + D-Glyceraldehyde 3-phosphate. Reaction R01068 (BC1002_3891, BC1002_3213, BC1002_2535), as in step 7 of module M00003.
Step 5: Glycerone phosphate <=> D-Glyceraldehyde 3-phosphate. Reaction R01015 (BC1002_0954), as in step 6 of module M00003.
Step 6: D-Glyceraldehyde 3-phosphate <=> 3-Phospho-D-glyceroyl phosphate. Reaction R01061 (BC1002_2652), as in step 5 of module M00003.
Step 7: 3-Phospho-D-glyceroyl phosphate <=> 3-Phospho-D-glycerate. Reaction R01512 (BC1002_2537), as in step 4 of module M00003.
Step 8: 3-Phospho-D-glycerate <=> 2-Phospho-D-glycerate. Reaction R01518 (BC1002_0260, BC1002_2614), as in step 3 of module M00003.
Step 9: 2-Phospho-D-glycerate <=> Phosphoenolpyruvate. Reaction R00658 (BC1002_1872), as in step 2 of module M00003.
Step 10: Phosphoenolpyruvate => Pyruvate. ATP + Pyruvate <=> ADP + Phosphoenolpyruvate (R00200, EC 2.7.1.40). Catalysed by pyruvate kinase: BC1002_2536.

Further reactions:
- alpha-D-Glucose <=> beta-D-Glucose (R01602, EC 5.1.3.3). Catalysed by aldose 1-epimerase: BC1002_5299, BC1002_2664.
- beta-D-Glucose => beta-D-Glucose 6-phosphate. ATP + beta-D-Glucose <=> ADP + beta-D-Glucose 6-phosphate (R01600, EC 2.7.1.2). Catalysed by glucokinase: BC1002_0740.
- beta-D-Glucose => beta-D-Glucose 6-phosphate. Polyphosphate + beta-D-Glucose <=> Polyphosphate + beta-D-Glucose 6-phosphate (R02187, EC 2.7.1.63). Catalysed by polyphosphate glucokinase: BC1002_5018.
- alpha-D-Glucose 6-phosphate <=> beta-D-Glucose 6-phosphate (R02739, EC 5.3.1.9). Catalysed by glucose-6-phosphate isomerase: BC1002_1463.
- alpha-D-Glucose 6-phosphate <=> beta-D-Fructose 6-phosphate (R02740, EC 5.3.1.9). Catalysed by glucose-6-phosphate isomerase: BC1002_1463.
- D-Glyceraldehyde 3-phosphate => 3-Phospho-D-glycerate. D-Glyceraldehyde 3-phosphate + NADP+ + H2O <=> 3-Phospho-D-glycerate + NADPH + H+ (R01058, EC 1.2.1.9). Catalysed by glyceraldehyde-3-phosphate dehydrogenase (NADP+): BC1002_6213.
- Pyruvate <=> Phosphoenolpyruvate. ATP + Pyruvate + H2O <=> AMP + Phosphoenolpyruvate + Orthophosphate (R00199, EC 2.7.9.2). Catalysed by pyruvate, water dikinase: BC1002_1756.
- Acetate => Acetyl-CoA. ATP + Acetate + CoA <=> AMP + Diphosphate + Acetyl-CoA (R00235, EC 6.2.1.1). Catalysed by acetyl-CoA synthetase: BC1002_1033, BC1002_4209, BC1002_1985.
- Acetaldehyde <=> Acetate. Acetaldehyde + NAD+ + H2O <=> Acetate + NADH + H+ (R00710, EC 1.2.1.3). Catalysed by aldehyde dehydrogenase (NAD+): BC1002_0792, BC1002_1150, BC1002_4543, BC1002_6197, BC1002_3382.
- Acetaldehyde <=> Acetate. Acetaldehyde + NADP+ + H2O <=> Acetate + NADPH + H+ (R00711, EC 1.2.1.-). Catalysed by aldehyde dehydrogenase: BC1002_0785.
- (S)-Lactate <=> Pyruvate. (S)-Lactate + NAD+ <=> Pyruvate + NADH + H+ (R00703, EC 1.1.1.27). Catalysed by L-lactate dehydrogenase: BC1002_3504.
- Ethanol <=> Acetaldehyde. Ethanol + NADP+ <=> Acetaldehyde + NADPH + H+ (R00746, EC 1.1.1.2). Catalysed by alcohol dehydrogenase (NADP+): BC1002_3732.
- Ethanol <=> Acetaldehyde. Ethanol + NAD+ <=> Acetaldehyde + NADH + H+ (R00754, EC 1.1.1.1). Catalysed by alcohol dehydrogenase: BC1002_4111; S-(hydroxymethyl)glutathione dehydrogenase / alcohol dehydrogenase: BC1002_5918; alcohol dehydrogenase, propanol-preferring: BC1002_4131, BC1002_6141.
- D-Glucose 1-phosphate => alpha-D-Glucose. D-Glucose 1-phosphate + H2O <=> alpha-D-Glucose + Orthophosphate (R00947, EC 3.1.3.10). Catalysed by glucose-1-phosphatase: BC1002_3940.
- D-Glucose 1-phosphate <=> alpha-D-Glucose 6-phosphate (R00959, EC 5.4.2.2). Catalysed by phosphomannomutase / phosphoglucomutase: BC1002_0655.
- D-Glucose => alpha-D-Glucose 6-phosphate. Protein N(pi)-phospho-L-histidine + D-Glucose <=> Protein histidine + alpha-D-Glucose 6-phosphate (R02738, EC 2.7.1.199). Catalysed by glucose PTS system EIICB or EIICBA component: BC1002_5514.
- Ethanol <=> Acetaldehyde. Ethanol + 2 Ferricytochrome c <=> 2 Ferrocytochrome c + Acetaldehyde + 2 H+ (R05198, EC 1.1.2.8). Catalysed by alcohol dehydrogenase (cytochrome c): BC1002_1266, BC1002_5554.
- Ethanol => Acetaldehyde. Ethanol + Ubiquinone <=> Acetaldehyde + Ubiquinol (R09479, EC 1.1.5.5). Catalysed by alcohol dehydrogenase (quinone), cytochrome c subunit: BC1002_5566, BC1002_3299, BC1002_3760.

Modules complete in this genome:
- Glycolysis, core module involving three-carbon compounds (M00002)
- Gluconeogenesis, oxaloacetate => fructose-6P (M00003)
- Pyruvate oxidation, pyruvate => acetyl-CoA (M00307)
